UMP biosynthesis via salvage pathway in Salmo trutta

Class: Pyrimidine metabolism. Proteins placed by automatic annotation (unreviewed entries).

Sub-pathway: UMP from uridine
Step 1 of 1: uridine/cytidine kinase (EC 2.7.1.48). Genes: UCK1 (A0A673W9F6), uckl1a (A0A673Y5P6), UCK2 (A0A673YS78), UCKL1 (A0A673YXH9), uckl1b (A0A674CGI8), uck2b (A0A674CTI8)
  uridine + ATP = UMP + ADP + H(+) [RHEA:16825]
  cytidine + ATP = CMP + ADP + H(+) [RHEA:24674]
Step 1 of 1: uridine/cytidine kinase (EC 2.7.1.48). Genes: UCK1 (A0A673W9G5), uckl1a (A0A673Y512), UCK2 (A0A673YS60), UCKL1 (A0A673YXN7), uckl1b (A0A674CH43), uck2b (A0A674CUY7)
  cytidine + ATP = CMP + ADP + H(+) [RHEA:24674]
  uridine + ATP = UMP + ADP + H(+) [RHEA:16825]

Sub-pathway: uracil from uridine (phosphorylase route)
Step 1 of 1: uridine phosphorylase (EC 2.4.2.3); pyrimidine-nucleoside phosphorylase (EC 2.4.2.2). Genes: UPP2 (A0A674ASU7), UPP1 (A0A674BQC8)
  uridine + phosphate = alpha-D-ribose 1-phosphate + uracil [RHEA:24388]
